Ligand: Pag.A14G001550.1.v3.1
Organism: Populus alba x Populus glandulosa

Receptors in cell-cell communication lists:
1. Pag.A02G000414.1.v3.1: listed by PlantPhoneDB; from orthologs